Organism: Cyanidioschyzon merolae
Source: MapMan bin assignment (Mercator4 X4, Ensembl Plants 39)

Genes assigned to this bin (1):
- CYME_CMN023C (manganese superoxide dismutase)

MapMan bin: Redox homeostasis > enzymatic reactive oxygen species scavengers > superoxide dismutase activities > iron superoxide dismutase
Identifier: 10.2.2.1
Parent bin: Redox homeostasis > enzymatic reactive oxygen species scavengers > superoxide dismutase activities
